Organism: Zoogloea dura. Proteins placed by automatic annotation (unreviewed entries).

Sub-pathway: AMP from IMP
Step 1 of 2: adenylosuccinate synthase (EC 6.3.4.4). Genes: purA (HHL15_00280, A0A848G3B4)
  IMP + L-aspartate + GTP = N(6)-(1,2-dicarboxyethyl)-AMP + GDP + phosphate + 2 H(+) [RHEA:15753]
Step 2 of 2: adenylosuccinate lyase (EC 4.3.2.2). Genes: purB (HHL15_21055, A0A848GBL5)
  (2S)-2-[5-amino-1-(5-phospho-beta-D-ribosyl)imidazole-4-carboxamido]succinate = 5-amino-1-(5-phospho-beta-D-ribosyl)imidazole-4-carboxamide + fumarate [RHEA:23920]
  N(6)-(1,2-dicarboxyethyl)-AMP = fumarate + AMP [RHEA:16853]

Pathway: AMP biosynthesis via de novo pathway (purine metabolism) in Zoogloea dura.
